5-aminoimidazole ribonucleotide biosynthesis I

Organism: Zostera marina
Source: ZmarinaCyc enzyme list, placed on PMN pathways by enzyme name (computationally predicted pathway/genome database)

Identifier: PWY-6121
Pathway class: 5-Aminoimidazole Ribonucleotide Biosynthesis
Part of: superpathway of purine nucleotides de novo biosynthesis I
Linked pathways: glycine -> glycine biosynthesis I; 5-amino-1-(5-phospho-β-D-ribosyl)imidazole -> inosine-5'-phosphate biosynthesis I
Evidence in the reference record: experimental

Summary (from the reference record of this pathway):
5-amino-1-(5-phospho-β-D-ribosyl)imidazole (AIR) is a key intermediate in the biosynthesis of purine nocleotides and thiamine. It is synthesized from 5-phospho-α-D-ribose 1-diphosphate (PRPP) in 5 steps, catalyzed by the enzymes amidophosphoribosyl transferase, phosphoribosylamine-glycine ligase, phosphoribosylglycinamide formyltransferase, phosphoribosylformylglycinamide synthetase and phosphoribosylformylglycinamide cyclo-ligase. The pathway is highly conserved among organisms, but its regulation and the organization of the genes encoding the enzymes vary. Regulation of the pathway has been well studied in microbes such as Escherichia coli, Bacillus subtilis and Saccharomyces cerevisiae, but little is known about its regulation in higher eukaryotes [PMID 8938402]. Some organisms, such as the mycoplasmas, do not biosynthesize purine and pyrimidine bases de novo and must rely on salvage pathways [PMID 11737647].

Steps:
1. 5-phospho-α-D-ribose 1-diphosphate + L-glutamine + H2O => 5-phospho-β-D-ribosylamine + diphosphate + L-glutamate (EC 2.4.2.14; PRPPAMIDOTRANS-RXN)
   enzyme: amidophosphoribosyltransferase, encoded by Zosma06g05390, Zosma07g03130
2. 5-phospho-β-D-ribosylamine + ATP + glycine => H+ + ADP + phosphate + N1-(5-phospho-β-D-ribosyl)glycinamide (EC 6.3.4.13; GLYRIBONUCSYN-RXN)
   no enzyme is linked to this step in the database
3. an N10-formyltetrahydrofolate + N1-(5-phospho-β-D-ribosyl)glycinamide => a tetrahydrofolate + N2-formyl-N1-(5-phospho-β-D-ribosyl)glycinamide + H+ (EC 2.1.2.2; GART-RXN)
   enzyme: phosphoribosylglycinamide formyltransferase, encoded by Zosma06g16270, Zosma06g16320
4. ATP + N2-formyl-N1-(5-phospho-β-D-ribosyl)glycinamide + L-glutamine + H2O => H+ + L-glutamate + ADP + phosphate + 2-(formamido)-N1-(5-phospho-β-D-ribosyl)acetamidine (EC 6.3.5.3; FGAMSYN-RXN)
   enzyme: phosphoribosylformylglycinamide synthetase, encoded by Zosma03g31530
5. ATP + 2-(formamido)-N1-(5-phospho-β-D-ribosyl)acetamidine => H+ + ADP + phosphate + 5-amino-1-(5-phospho-β-D-ribosyl)imidazole (EC 6.3.3.1; AIRS-RXN)
   enzyme: phosphoribosylformylglycinamide cyclo-ligase, encoded by Zosma05g33320, Zosma06g03020, Zosma07g03390

Genes (8): Zosma06g05390, Zosma07g03130, Zosma06g16270, Zosma06g16320, Zosma03g31530, Zosma05g33320, Zosma06g03020, Zosma07g03390
